Pathway: ABC transporters - Tepiditoga spiralis
KEGG pathway ocy02010
Organism: Tepiditoga spiralis (Prokaryotes > Bacteria > Thermotogota > Tepiditoga)
Derived from the reference map by orthology, which does not show that the pathway is active here.
Class: Environmental Information Processing > Membrane transport

## Interactions and regulation (reference wiring, genes placed by orthology)
  Orthophosphate is linked to the complex of pstB + OSSY52_17300 [pstA] + OSSY52_17290 [pstC] + OSSY52_17280 [pstS] (relation type not given).
  Spermidine/Putrescine is linked to OSSY52_21930 [potC] (relation type not given).
  Thiamine is linked to OSSY52_21900 [thiB] (relation type not given).
  Lipoprotein is linked to the complex of OSSY52_17860 [lolD] + OSSY52_17850 [lolC_E_F] (relation type not given).
  Lipopolysaccharide is linked to OSSY52_02730 [lptB] (relation type not given).
  Maltose/Maltodextrin is linked to the complex of OSSY52_15500 [msmX] + OSSY52_06350 [malG] + OSSY52_06360 [malF] + OSSY52_06370 [malE] (relation type not given).
  Galactose oligosaccharide/Cyclomaltodextrin/Maltodextrin is linked to OSSY52_15500 [msmX] (relation type not given).
  L-Valine/L-Leucine/L-Isoleucine is linked to the complex of OSSY52_12980 [livF]/OSSY52_16760 [livF] + OSSY52_12990 [livG]/OSSY52_16750 [livG] + OSSY52_13000 [livM]/OSSY52_16780 [livM] + OSSY52_13010 [livH]/OSSY52_16770 [livH] + OSSY52_13020 [livK]/OSSY52_16740 [livK] (relation type not given).
  Melibiose/Raffinose/Isomaltotriose is linked to OSSY52_15500 [msmX] (relation type not given).
  Mannitol/D-Sorbitol is linked to OSSY52_15500 [msmX] (relation type not given).
  Sucrose/Maltose/alpha,alpha-Trehalose is linked to OSSY52_15500 [msmX] (relation type not given).
  alpha,alpha-Trehalose/Maltose is linked to the complex of OSSY52_08720 [thuG] + OSSY52_08730 [thuF] + OSSY52_08740 [thuE] (relation type not given).
  Cellobiose is linked to OSSY52_15500 [msmX] (relation type not given).
  alpha-1,5-L-Arabinobiose/alpha-1,5-L-Arabinotriose/alpha-1,5-L-Arabinotetraose is linked to OSSY52_15500 [msmX] (relation type not given).
  Chitobiose is linked to OSSY52_15500 [msmX] (relation type not given).
  D-Glucose/D-Mannose is linked to OSSY52_15500 [msmX] (relation type not given).
  Adenosine/Inosine/Uridine is linked to the complex of OSSY52_11400 [bmpA] + OSSY52_11430 [nupC] + OSSY52_11410 [nupA] + OSSY52_11420 [nupB] (relation type not given).
  Zinc cation is linked to the complex of OSSY52_09650 [znuC] + OSSY52_09660 [znuB] + OSSY52_09630 [znuA] (relation type not given).
  Biotin is linked to OSSY52_14830 [bioY] (relation type not given).
  Biotin is linked to the complex of ecfT + ecfA1 + OSSY52_14830 [bioY] + ecfA2 (relation type not given).
  sn-Glycerol 3-phosphate is linked to the complex of OSSY52_13940 [ugpE] + OSSY52_13930 [ugpA] + OSSY52_13920 [ugpB] (relation type not given).

## Genes
  OSSY52_21900: thiamine ABC transporter substrate-binding protein [K02064]
  OSSY52_21930: hypothetical protein [K11070]
  OSSY52_06370: maltose ABC transporter substrate-binding protein [K10108]
  OSSY52_06360: maltose ABC transporter permease [K10109]
  OSSY52_06350: maltose ABC transporter permease [K10110]
  OSSY52_15500: sugar ABC transporter ATP-binding protein [K10112; EC 7.5.2.-]
  OSSY52_08740: putative ABC transporter-binding protein [K10236]
  OSSY52_08730: ABC transporter permease [K10237]
  OSSY52_08720: hypothetical protein [K10238]
  OSSY52_19250: sugar ABC transporter substrate-binding protein [K10546]
  OSSY52_19230: ABC transporter permease [K10547]
  OSSY52_19240: xylose ABC transporter ATP-binding protein [K10548; EC 7.5.2.-]
  OSSY52_11400: BMP family ABC transporter substrate-binding protein [K07335]
  OSSY52_11420: ABC transporter permease [K23535]
  OSSY52_11430: sugar ABC transporter permease [K23536]
  OSSY52_11410: sugar ABC transporter ATP-binding protein [K23537]
  OSSY52_13920: ABC transporter substrate-binding protein [K05813]
  OSSY52_13930: glycerol-3-phosphate transporter permease [K05814]
  OSSY52_13940: glycerol-3-phosphate ABC transporter permease [K05815]
  OSSY52_17280: phosphate ABC transporter substrate-binding protein [K02040]
  OSSY52_17290: phosphate ABC transporter permease [K02037]
  OSSY52_17300: phosphate transport system permease protein PstA [K02038]
  pstB (OSSY52_17310): phosphate import ATP-binding protein PstB [K02036; EC 7.3.2.1]
  OSSY52_13020: branched-chain amino acid ABC transporter substrate-binding protein [K01999]
  OSSY52_16740: lipoprotein [K01999]
  OSSY52_13010: branched-chain amino acid ABC transporter permease [K01997]
  OSSY52_16770: branched-chain amino acid ABC transporter permease [K01997]
  OSSY52_13000: branched-chain amino acid ABC transporter permease [K01998]
  OSSY52_16780: hypothetical protein [K01998]
  OSSY52_12990: ABC transporter ATP-binding protein [K01995]
  OSSY52_16750: ABC transporter ATP-binding protein [K01995]
  OSSY52_12980: ABC transporter ATP-binding protein [K01996]
  OSSY52_16760: ABC transporter ATP-binding protein [K01996]
  OSSY52_09630: putative periplasmic metal-binding protein [K09815]
  OSSY52_09660: membrane protein [K09816]
  OSSY52_09650: putative metal transport system ATP-binding protein [K09817; EC 7.2.2.20]
  OSSY52_14830: acetyl-CoA carboxylase biotin carboxyl carrier protein subunit [K03523]
  ecfT (OSSY52_07880): energy-coupling factor transporter transmembrane protein EcfT [K16785]
  ecfA1 (OSSY52_00170): energy-coupling factor transporter ATP-binding protein EcfA1 [K16786; EC 7.-.-.-]
  ecfA2 (OSSY52_00180): energy-coupling factor transporter ATP-binding protein EcfA2 [K16787; EC 7.-.-.-]
  OSSY52_17850: lipoprotein ABC transporter [K09808]
  OSSY52_17860: peptide ABC transporter ATP-binding protein [K09810; EC 7.6.2.-]
  OSSY52_02730: ABC transporter ATP-binding protein [K06861; EC 7.5.2.5]
  OSSY52_20610: ABC transporter [K18889]
  OSSY52_22970: multidrug ABC transporter ATP-binding protein [K18889]
  OSSY52_20600: multidrug ABC transporter ATP-binding protein [K18890]
  OSSY52_22980: ABC transporter ATP-binding protein [K18890]
  OSSY52_16890: ABC transporter [K18887]
  OSSY52_16880: ABC transporter [K18888]
  OSSY52_02450: Lsa family ABC-F type ribosomal protection protein [K19350]
